One subsystem of AGORA2 Acinetobacter haemolyticus ATCC 19194, a genome-scale metabolic model of Acinetobacter haemolyticus ATCC 19194, version 2.01: 3 reactions and 3 genes.

reaction | equation | compartment | EC | gene rule | PMID
2-Isopentenyl-diphosphate:ATP delta2-isopentenyltransferase | ATP + Dimethylallyl diphosphate + proton ⇌ Isopentenyladenosine-5-triphosphate + Diphosphate | cytosol | - | HMPREF0015_RS12095 or WP_042874416.1 | -
O-Acetyl-L-serine acetate-lyase (adding N6-substituted adenine) | O-Acetyl-L-serine + trans-Zeatin ⇌ Acetate + proton + Lupinate | cytosol | - | DS737_RS07970 [WP_005080559.1] | -
2-Isopentenyl-diphosphate:ADP delta2-isopentenyltransferase | ADP + Dimethylallyl diphosphate + proton ⇌ Isopnetenyladenosine-5-diphosphate + Diphosphate | cytosol | - | WP_042874416.1 or HMPREF0015_RS12095 | -

Genes: HMPREF0015_RS12095, WP_042874416.1, DS737_RS07970

Subsystem: Zeatin biosynthesis